Organism: Oropetium thomaeum
Source: MapMan bin assignment (PLAZA 5.0)

Genes assigned to this bin (1):
- Ot_Chr3_g19420

MapMan bin: Chromatin organisation > DNA methylation > ROS1-mediated DNA demethylation > regulatory factor (MEM1)
Identifier: 12.5.3.3
Parent bin: Chromatin organisation > DNA methylation > ROS1-mediated DNA demethylation
